Organism: Cryobacterium psychrophilum. Proteins placed by automatic annotation (unreviewed entries).

Sub-pathway: protein N(6)-(lipoyl)lysine from octanoyl-[acyl-carrier-protein]
Step 1 of 2: lipoyl(octanoyl) transferase (EC 2.3.1.181). Genes: lipB (E3T53_14125, A0A4Y8KL63), lipB (E3T53_05485, A0A4Y8KRX7)
  octanoyl-[ACP] + L-lysyl-[protein] = N(6)-octanoyl-L-lysyl-[protein] + holo-[ACP] + H(+) [RHEA:17665]
Step 2 of 2: lipoyl synthase (EC 2.8.1.8). Genes: lipA (E3T53_14130, A0A4Y8KJJ5), lipA (E3T53_05490, A0A4Y8KPL1)
  [[Fe-S] cluster scaffold protein carrying a second [4Fe-4S](2+) cluster] + N(6)-octanoyl-L-lysyl-[protein] + 2 oxidized [2Fe-2S]-[ferredoxin] + 2 S-adenosyl-L-methionine + 4 H(+) = [[Fe-S] cluster scaffold protein] + N(6)-[(R)-dihydrolipoyl]-L-lysyl-[protein] + 4 Fe(3+) + 2 hydrogen sulfide + 2 5'-deoxyadenosine + 2 L-methionine + 2 reduced [2Fe-2S]-[ferredoxin] [RHEA:16585]

Pathway: protein lipoylation via endogenous pathway (protein modification) in Cryobacterium psychrophilum.
